A KEGG organism pathway
Organism: Candidatus Phycorickettsia trachydisci (Prokaryotes > Bacteria > Alphaproteobacteria > Phycorickettsia)
Genes are placed on KEGG's reference pathway by orthology. The organism may not use every step.

Reaction sequence 1:
1) D-Fructose 6-phosphate + D-Glyceraldehyde 3-phosphate <=> D-Erythrose 4-phosphate + D-Xylulose 5-phosphate (R01067, EC 2.2.1.1). Catalysed by transketolase: phytr_7290.
2) D-Erythrose 4-phosphate + D-Fructose 6-phosphate <=> Sedoheptulose 7-phosphate + D-Glyceraldehyde 3-phosphate. Sedoheptulose 7-phosphate + D-Glyceraldehyde 3-phosphate <=> D-Erythrose 4-phosphate + D-Fructose 6-phosphate (R08575, EC 2.2.1.2). Catalysed by transaldolase: phytr_5230.
3) Sedoheptulose 7-phosphate + D-Glyceraldehyde 3-phosphate <=> D-Ribose 5-phosphate + D-Xylulose 5-phosphate (R01641, EC 2.2.1.1). Catalysed by transketolase: phytr_7290.
4) D-Xylulose 5-phosphate <=> D-Ribulose 5-phosphate. D-Ribulose 5-phosphate <=> D-Xylulose 5-phosphate (R01529, EC 5.1.3.1). Catalysed by ribulose-phosphate 3-epimerase: phytr_4910.
5) D-Ribulose 5-phosphate <=> D-Ribose 5-phosphate. D-Ribose 5-phosphate <=> D-Ribulose 5-phosphate (R01056, EC 5.3.1.6). Catalysed by ribose 5-phosphate isomerase B: phytr_670.

Further reactions:
  D-Fructose 1,6-bisphosphate <=> D-Glyceraldehyde 3-phosphate. D-Fructose 1,6-bisphosphate <=> Glycerone phosphate + D-Glyceraldehyde 3-phosphate (R01068, EC 4.1.2.13). Catalysed by fructose-bisphosphate aldolase, class I: phytr_4440.
  D-Fructose 1,6-bisphosphate => D-Fructose 6-phosphate. D-Fructose 1,6-bisphosphate + H2O <=> D-Fructose 6-phosphate + Orthophosphate (R00762, EC 3.1.3.11). Catalysed by fructose-1,6-bisphosphatase II / sedoheptulose-1,7-bisphosphatase: phytr_6020.

The pathway described above: Pentose phosphate pathway - Candidatus Phycorickettsia trachydisci
KEGG pathway ptc00030
Class: Metabolism > Carbohydrate metabolism

Modules complete in this genome:
  Pentose phosphate pathway, non-oxidative phase, fructose-6P => ribose-5P (M00007)
